NAD(+) biosynthesis in Stappia sediminis

Class: Cofactor biosynthesis. Proteins placed by automatic annotation (unreviewed entries).

Sub-pathway: iminoaspartate from L-aspartate (oxidase route)
Step 1 of 1: L-aspartate oxidase (EC 1.4.3.16). Genes: GR183_14185 (A0A7X3S8R3)
  L-aspartate + O2 = iminosuccinate + H2O2 [RHEA:25876]

Sub-pathway: quinolinate from L-kynurenine
Step 2 of 3: kynureninase (EC 3.7.1.3). Genes: kynU (GR183_15320, A0A7X3S8Y5)
  3-hydroxy-L-kynurenine + H2O = 3-hydroxyanthranilate + L-alanine + H(+) [RHEA:25143]
  L-kynurenine + H2O = anthranilate + L-alanine + H(+) [RHEA:16813]

Sub-pathway: quinolinate from iminoaspartate
Step 1 of 1: quinolinate synthase (EC 2.5.1.72). Genes: nadA (GR183_14180, A0A7X3S8Q1)
  iminosuccinate + dihydroxyacetone phosphate = quinolinate + phosphate + 2 H2O + H(+) [RHEA:25888]

Sub-pathway: nicotinate D-ribonucleotide from quinolinate
Step 1 of 1: nicotinate-nucleotide diphosphorylase (carboxylating) (EC 2.4.2.19). Genes: GR183_14190 (A0A7X3S8S0)
  nicotinate beta-D-ribonucleotide + CO2 + diphosphate = quinolinate + 5-phospho-alpha-D-ribose 1-diphosphate + 2 H(+) [RHEA:12733]

Sub-pathway: deamido-NAD(+) from nicotinate D-ribonucleotide
Step 1 of 1: nicotinate-nucleotide adenylyltransferase (EC 2.7.7.18). Genes: nadD (GR183_17380, A0A7X3S9E6)
  nicotinate beta-D-ribonucleotide + ATP + H(+) = deamido-NAD(+) + diphosphate [RHEA:22860]

Sub-pathway: NAD(+) from deamido-NAD(+) (L-Gln route)
Step 1 of 1: NAD(+) synthase (glutamine-hydrolyzing) (EC 6.3.5.1). Genes: nadE (GR183_19515, A0A7X3LXW9)
  deamido-NAD(+) + L-glutamine + ATP + H2O = L-glutamate + AMP + diphosphate + NAD(+) + H(+) [RHEA:24384]
